coenzyme A biosynthesis III (archaea) in Undaria pinnatifida
Subsystem of 16bestgem Undaria pinnatifida, a genome-scale metabolic model of Undaria pinnatifida. It holds 3 reactions and 10 genes.

1. phosphopantothenate--cysteine ligase (P-PANTOCYSLIG-RXN)
   (R)-4'-phosphopantothenate + L-cysteine + CTP → (R)-4'-phosphopantothenoyl-L-cysteine + diphosphate + CMP + H+  (cytosol)
   Genes: UNPIN0286CG0080

2. N-[(R)-4'-Phosphopantothenoyl]-L-cysteine carboxy-lyase (P-PANTOCYSDECARB-RXN)
   H+ + (R)-4'-phosphopantothenoyl-L-cysteine → 4'-phosphopantetheine + CO2  (cytosol)
   Genes: (UNPIN0043CG0430) or (UNPIN0591CG0080) or (UNPIN0249CG0070) or (UNPIN1244CG0020) or (UNPIN0069CG0210)

3. ATP:pantetheine-4'-phosphate adenylyltransferase (PANTEPADENYLYLTRAN-RXN)
   H+ + 4'-phosphopantetheine + ATP → 3'-dephospho-CoA + diphosphate  (cytosol)
   Genes: (UNPIN0012CG0570) or (UNPIN0024CG0530) or (UNPIN0078CG0220) or (UNPIN0024CG0530 and UNPIN0024CG0540)